Organism: Pseudonaja textilis. Proteins placed by automatic annotation (unreviewed entries).

Member: alpha-1,3-mannosyl-glycoprotein 2-beta-N-acetylglucosaminyltransferase (EC 2.4.1.101). Genes: MGAT1 (A0A670YXX0)
  N(4)-(alpha-D-Man-(1->3)-[alpha-D-Man-(1->3)-[alpha-D-Man-(1->6)]-alpha-D-Man-(1->6)]-beta-D-Man-(1->4)-beta-D-GlcNAc-(1->4)-beta-D-GlcNAc)-L-asparaginyl-[protein] (N-glucan mannose isomer 5A1,2) + UDP-N-acetyl-alpha-D-glucosamine = N(4)-{beta-D-GlcNAc-(1->2)-alpha-D-Man-(1->3)-[alpha-D-Man-(1->3)-[alpha-D-Man-(1->6)]-alpha-D-Man-(1->6)]-beta-D-Man-(1->4)-beta-D-GlcNAc-(1->4)-beta-D-GlcNAc}-L-asparaginyl-[protein] + UDP + H(+) [RHEA:11456]
Member: alpha-1,6-mannosyl-glycoprotein 2-beta-N-acetylglucosaminyltransferase (EC 2.4.1.143). Genes: MGAT2 (A0A670XTY0)
  an N(4)-{beta-D-GlcNAc-(1->2)-alpha-D-Man-(1->3)-[alpha-D-Man-(1->6)]-beta-D-Man-(1->4)-beta-D-GlcNAc-(1->4)-beta-D-GlcNAc}-L-asparaginyl-[protein] + UDP-N-acetyl-alpha-D-glucosamine = N(4)-{beta-D-GlcNAc-(1->2)-alpha-D-Man-(1->3)-[beta-D-GlcNAc-(1->2)-alpha-D-Man-(1->6)]-beta-D-Man-(1->4)-beta-D-GlcNAc-(1->4)-beta-D-GlcNAc}-L-asparaginyl-[protein] + UDP + H(+) [RHEA:12941]
Member: glycoprotein 6-alpha-L-fucosyltransferase (EC 2.4.1.68). Genes: FUT8 (A0A670Z6S5)
  N(4)-{beta-D-GlcNAc-(1->2)-alpha-D-Man-(1->3)-[beta-D-GlcNAc-(1->2)-alpha-D-Man-(1->6)]-beta-D-Man-(1->4)-beta-D-GlcNAc-(1->4)-beta-D-GlcNAc}-L-asparaginyl-[protein] + GDP-beta-L-fucose = an N(4)-{beta-D-GlcNAc-(1->2)-alpha-D-Man-(1->3)-[beta-D-GlcNAc-(1->2)-alpha-D-Man-(1->6)]-beta-D-Man-(1->4)-beta-D-GlcNAc-(1->4)-[alpha-L-Fuc-(1->6)]-beta-D-GlcNAc}-L-asparaginyl-[protein] + GDP + H(+) [RHEA:12985]
Member: UDP-N-acetylglucosamine--dolichyl-phosphate N-acetylglucosaminephosphotransferase (EC 2.7.8.15). Genes: DPAGT1 (A0A670YDU9)
  a di-trans,poly-cis-dolichyl phosphate + UDP-N-acetyl-alpha-D-glucosamine = an N-acetyl-alpha-D-glucosaminyl-diphospho-di-trans,poly-cis-dolichol + UMP [RHEA:13289]
Member: dolichyldiphosphatase (EC 3.6.1.43). Genes: DOLPP1 (A0A670ZEN1)
  a di-trans,poly-cis-dolichyl diphosphate + H2O = a di-trans,poly-cis-dolichyl phosphate + phosphate + H(+) [RHEA:14385]
Member: xylosylprotein 4-beta-galactosyltransferase (EC 2.4.1.133). Genes: B4GALT7 (A0A670Z9I2)
  3-O-(beta-D-xylosyl)-L-seryl-[protein] + UDP-alpha-D-galactose = 3-O-(beta-D-galactosyl-(1->4)-beta-D-xylosyl)-L-seryl-[protein] + UDP + H(+) [RHEA:15297]
Member: N-acetylgalactosaminide beta-1,3-galactosyltransferase (EC 2.4.1.122). Genes: LOC113444845 (A0A670Z3B0), C1GALT1 (A0A670Z6L2)
  an N-acetyl-alpha-D-galactosaminyl derivative + UDP-alpha-D-galactose = a beta-D-galactosyl-(1->3)-N-acetyl-alpha-D-galactosaminyl derivative + UDP + H(+) [RHEA:15621]
Member: alpha-1,6-mannosyl-glycoprotein 6-beta-N-acetylglucosaminyltransferase (EC 2.4.1.155). Genes: MGAT5B (A0A670XXV4), MGAT5 (A0A670YZH8)
  N(4)-{beta-D-GlcNAc-(1->2)-[beta-D-GlcNAc-(1->4)]-alpha-D-Man-(1->3)-[beta-D-GlcNAc-(1->2)-alpha-D-Man-(1->6)]-beta-D-Man-(1->4)-beta-D-GlcNAc-(1->4)-beta-D-GlcNAc}-L-asparaginyl-[protein] + UDP-N-acetyl-alpha-D-glucosamine = N(4)-{beta-D-GlcNAc-(1->2)-[beta-D-GlcNAc-(1->4)]-alpha-D-Man-(1->3)-[beta-D-GlcNAc-(1->2)-[beta-D-GlcNAc-(1->6)]-alpha-D-Man-(1->6)]-beta-D-Man-(1->4)-beta-D-GlcNAc-(1->4)-beta-D-GlcNAc}-L-asparaginyl-[protein] + UDP + H(+) [RHEA:16921]
Member: dolichyl-phosphate-mannose--protein mannosyltransferase (EC 2.4.1.109). Genes: POMT2 (A0A670YF12), POMT1 (A0A670ZES7)
  a di-trans,poly-cis-dolichyl beta-D-mannosyl phosphate + L-seryl-[protein] = 3-O-(alpha-D-mannosyl)-L-seryl-[protein] + a di-trans,poly-cis-dolichyl phosphate + H(+) [RHEA:17377]
  a di-trans,poly-cis-dolichyl beta-D-mannosyl phosphate + L-threonyl-[protein] = 3-O-(alpha-D-mannosyl)-L-threonyl-[protein] + a di-trans,poly-cis-dolichyl phosphate + H(+) [RHEA:53396]
Member: N-acetyllactosamine synthase (EC 2.4.1.90). Genes: B4GALT2 (A0A670XRD8), B4GALT4 (A0A670YDI8), LOC113437428 (A0A670YTF9), B4GALT1 (A0A670Z2W0)
  N-acetyl-D-glucosamine + UDP-alpha-D-galactose = beta-D-galactosyl-(1->4)-N-acetyl-D-glucosamine + UDP + H(+) [RHEA:17745]
Member: dolichyl-phosphate beta-D-mannosyltransferase (EC 2.4.1.83). Genes: DPM1 (A0A670XW87)
  a di-trans,poly-cis-dolichyl phosphate + GDP-alpha-D-mannose = a di-trans,poly-cis-dolichyl beta-D-mannosyl phosphate + GDP [RHEA:21184]
Member: dolichyl-diphosphooligosaccharide--protein glycotransferase (EC 2.4.99.18). Genes: STT3A (A0A670Z4H5), STT3B (A0A670ZQ76)
  a di-trans,poly-cis-dolichyl diphosphooligosaccharide + L-asparaginyl-[protein] = N(4)-(oligosaccharide-(1->4)-N-acetyl-beta-D-glucosaminyl-(1->4)-N-acetyl-beta-D-glucosaminyl)-L-asparaginyl-[protein] + a di-trans,poly-cis-dolichyl diphosphate + H(+) [RHEA:22980]
Member: galactosylgalactosylxylosylprotein 3-beta-glucuronosyltransferase (EC 2.4.1.135). Genes: ENSPTXG00000009066.1 (A0A670YM59), B3GAT2 (A0A670YN79), B3GAT1 (A0A670YS08), LOC113452663 (A0A670ZJC5)
  3-O-(beta-D-galactosyl-(1->3)-beta-D-galactosyl-(1->4)-beta-D-xylosyl)-L-seryl-[protein] + UDP-alpha-D-glucuronate = 3-O-(beta-D-GlcA-(1->3)-beta-D-Gal-(1->3)-beta-D-Gal-(1->4)-beta-D-Xyl)-L-seryl-[protein] + UDP + H(+) [RHEA:24168]
Member: GDP-Man:Man1GlcNAc2-PP-dolichol alpha-1,3-mannosyltransferase (EC 2.4.1.132); GDP-Man:Man2GlcNAc2-PP-dolichol alpha-1,6-mannosyltransferase (EC 2.4.1.257). Genes: ALG2 (A0A670YNR7)
  a beta-D-Man-(1->4)-beta-D-GlcNAc-(1->4)-alpha-D-GlcNAc-diphospho-di-trans,poly-cis-dolichol + GDP-alpha-D-mannose = an alpha-D-Man-(1->3)-beta-D-Man-(1->4)-beta-D-GlcNAc-(1->4)-alpha-D-GlcNAc-diphospho-di-trans,poly-cis-dolichol + GDP + H(+) [RHEA:29515]
  an alpha-D-Man-(1->3)-beta-D-Man-(1->4)-beta-D-GlcNAc-(1->4)-alpha-D-GlcNAc-diphospho-di-trans,poly-cis-dolichol + GDP-alpha-D-mannose = an alpha-D-Man-(1->3)-[alpha-D-Man-(1->6)]-beta-D-Man-(1->4)-beta-D-GlcNAc-(1->4)-alpha-D-GlcNAc-diphospho-di-trans,poly-cis-dolichol + GDP + H(+) [RHEA:29519]
  an alpha-D-Man-(1->6)-beta-D-Man-(1->4)-beta-D-GlcNAc-(1->4)-alpha-D-GlcNAc-diphospho-di-trans,poly-cis-dolichol + GDP-alpha-D-mannose = an alpha-D-Man-(1->3)-[alpha-D-Man-(1->6)]-beta-D-Man-(1->4)-beta-D-GlcNAc-(1->4)-alpha-D-GlcNAc-diphospho-di-trans,poly-cis-dolichol + GDP + H(+) [RHEA:79027]
  a beta-D-Man-(1->4)-beta-D-GlcNAc-(1->4)-alpha-D-GlcNAc-diphospho-di-trans,poly-cis-dolichol + GDP-alpha-D-mannose = an alpha-D-Man-(1->6)-beta-D-Man-(1->4)-beta-D-GlcNAc-(1->4)-alpha-D-GlcNAc-diphospho-di-trans,poly-cis-dolichol + GDP + H(+) [RHEA:79023]
Member: GDP-Man:Man3GlcNAc2-PP-dolichol alpha-1,2-mannosyltransferase (EC 2.4.1.131). Genes: ALG11 (A0A670YEZ7)
  an alpha-D-Man-(1->3)-[alpha-D-Man-(1->6)]-beta-D-Man-(1->4)-beta-D-GlcNAc-(1->4)-alpha-D-GlcNAc-diphospho-di-trans,poly-cis-dolichol + 2 GDP-alpha-D-mannose = an alpha-D-Man-(1->2)-alpha-D-Man-(1->2)-alpha-D-Man-(1->3)-[alpha-D-Man-(1->6)]-beta-D-Man-(1->4)-beta-D-GlcNAc-(1->4)-alpha-D-GlcNAc-diphospho-di-trans,poly-cis-dolichol + 2 GDP + 2 H(+) [RHEA:29523]
Member: dolichyl-P-Man:Man5GlcNAc2-PP-dolichol alpha-1,3-mannosyltransferase (EC 2.4.1.258). Genes: ALG3 (A0A670ZJC4)
  an alpha-D-Man-(1->2)-alpha-D-Man-(1->2)-alpha-D-Man-(1->3)-[alpha-D-Man-(1->6)]-beta-D-Man-(1->4)-beta-D-GlcNAc-(1->4)-alpha-D-GlcNAc-diphospho-di-trans,poly-cis-dolichol + a di-trans,poly-cis-dolichyl beta-D-mannosyl phosphate = an alpha-D-Man-(1->2)-alpha-D-Man-(1->2)-alpha-D-Man-(1->3)-[alpha-D-Man-(1->3)-alpha-D-Man-(1->6)]-beta-D-Man-(1->4)-beta-D-GlcNAc-(1->4)-alpha-D-GlcNAc-diphospho-di-trans,poly-cis-dolichol + a di-trans,poly-cis-dolichyl phosphate + H(+) [RHEA:29527]
Member: dolichyl-P-Man:Man7GlcNAc2-PP-dolichol alpha-1,6-mannosyltransferase (EC 2.4.1.260). Genes: ALG12 (A0A670Y9G1)
  an alpha-D-Man-(1->2)-alpha-D-Man-(1->2)-alpha-D-Man-(1->3)-[alpha-D-Man-(1->2)-alpha-D-Man-(1->3)-alpha-D-Man-(1->6)]-beta-D-Man-(1->4)-beta-D-GlcNAc-(1->4)-alpha-D-GlcNAc-diphospho-di-trans,poly-cis-dolichol + a di-trans,poly-cis-dolichyl beta-D-mannosyl phosphate = an alpha-D-Man-(1->2)-alpha-D-Man-(1->2)-alpha-D-Man-(1->3)-[alpha-D-Man-(1->2)-alpha-D-Man-(1->3)-[alpha-D-Man-(1->6)]-alpha-D-Man-(1->6)]-beta-D-Man-(1->4)-beta-D-GlcNAc-(1->4)-alpha-D-GlcNAc-diphospho-di-trans,poly-cis-dolichol + a di-trans,poly-cis-dolichyl phosphate + H(+) [RHEA:29535]
Member: dolichyl-P-Glc:Man9GlcNAc2-PP-dolichol alpha-1,3-glucosyltransferase (EC 2.4.1.267). Genes: LOC113447949 (A0A670ZWT6), LOC113447998 (A0A670ZXK9)
  an alpha-D-Man-(1->2)-alpha-D-Man-(1->2)-alpha-D-Man-(1->3)-[alpha-D-Man-(1->2)-alpha-D-Man-(1->3)-[alpha-D-Man-(1->2)-alpha-D-Man-(1->6)]-alpha-D-Man-(1->6)]-beta-D-Man-(1->4)-beta-D-GlcNAc-(1->4)-alpha-D-GlcNAc-diphospho-di-trans,poly-cis-dolichol + a di-trans,poly-cis-dolichyl beta-D-glucosyl phosphate = an alpha-D-Glc-(1->3)-alpha-D-Man-(1->2)-alpha-D-Man-(1->2)-alpha-D-Man-(1->3)-[alpha-D-Man-(1->2)-alpha-D-Man-(1->3)-[alpha-D-Man-(1->2)-alpha-D-Man-(1->6)]-alpha-D-Man-(1->6)]-beta-D-Man-(1->4)-beta-D-GlcNAc-(1->4)-alpha-D-GlcNAc-diphospho-di-trans,poly-cis-dolichol + a di-trans,poly-cis-dolichyl phosphate + H(+) [RHEA:30635]
Member: glucosylceramide beta-1,4-galactosyltransferase (EC 2.4.1.274). Genes: B4GALT6 (A0A670XUH4), B4GALT5 (A0A670Y347)
  a beta-D-glucosyl-(1<->1')-N-acylsphing-4-enine + UDP-alpha-D-galactose = a beta-D-Gal-(1->4)-beta-D-Glc-(1<->1)-Cer(d18:1(4E)) + UDP + H(+) [RHEA:31495]
Member: protein O-mannose beta-1,4-N-acetylglucosaminyltransferase (EC 2.4.1.312). Genes: POMGNT2 (A0A670Z2L7)
  3-O-(alpha-D-mannosyl)-L-threonyl-[protein] + UDP-N-acetyl-alpha-D-glucosamine = 3-O-(N-acetyl-beta-D-glucosaminyl-(1->4)-alpha-D-mannosyl)-L-threonyl-[protein] + UDP + H(+) [RHEA:37663]
Member. Genes: B4GAT1 (A0A670YVU3)
  3-O-[beta-D-Xyl-(1->4)-Rib-ol-P-Rib-ol-P-3-beta-D-GalNAc-(1->3)-beta-D-GlcNAc-(1->4)-(O-6-P-alpha-D-Man)]-Thr-[protein] + UDP-alpha-D-glucuronate = 3-O-[beta-D-GlcA-(1->3)-beta-D-Xyl-(1->4)-Rib-ol-P-Rib-ol-P-3-beta-D-GalNAc-(1->3)-beta-D-GlcNAc-(1->4)-(O-6-P-alpha-D-Man)]-Thr-[protein] + UDP + H(+) [RHEA:46860]
Member. Genes: ENSPTXG00000011456.1 (A0A670YXS9)
  a ganglioside GM1 + GDP-beta-L-fucose = a ganglioside Fuc-GM1 + GDP + H(+) [RHEA:48292]
Member: polypeptide N-acetylgalactosaminyltransferase (EC 2.4.1.41). Genes: GALNTL6 (A0A670XYD8), GALNT7 (A0A670Y555), GALNT3 (A0A670YAK3), GALNT6 (A0A670YFF4), GALNT16 (A0A670Z2Y6), GALNT14 (A0A670Z5R1), GALNT2 (A0A670Z877), GALNT11 (A0A670ZDD9), GALNT10 (A0A670ZDW2)
  L-threonyl-[protein] + UDP-N-acetyl-alpha-D-galactosamine = a 3-O-[N-acetyl-alpha-D-galactosaminyl]-L-threonyl-[protein] + UDP + H(+) [RHEA:52424]
  L-seryl-[protein] + UDP-N-acetyl-alpha-D-galactosamine = a 3-O-[N-acetyl-alpha-D-galactosaminyl]-L-seryl-[protein] + UDP + H(+) [RHEA:23956]
Member: ditrans,polycis-polyprenyl diphosphate synthase [(2E,6E)-farnesyl diphosphate specific] (EC 2.5.1.87). Genes: NUS1 (A0A670Y6L0)
  n isopentenyl diphosphate + (2E,6E)-farnesyl diphosphate = a di-trans,poly-cis-polyprenyl diphosphate + n diphosphate [RHEA:53008]
Member: dolichyl-phosphate-mannose--protein mannosyltransferase (EC 2.4.1.109). Genes: POMT2 (A0A670Y7T9), POMT1 (A0A670ZAB6)
  a di-trans,poly-cis-dolichyl beta-D-mannosyl phosphate + L-threonyl-[protein] = 3-O-(alpha-D-mannosyl)-L-threonyl-[protein] + a di-trans,poly-cis-dolichyl phosphate + H(+) [RHEA:53396]
  a di-trans,poly-cis-dolichyl beta-D-mannosyl phosphate + L-seryl-[protein] = 3-O-(alpha-D-mannosyl)-L-seryl-[protein] + a di-trans,poly-cis-dolichyl phosphate + H(+) [RHEA:17377]
Member. Genes: POMGNT1 (A0A670YDE4)
  3-O-(alpha-D-mannosyl)-L-threonyl-[protein] + UDP-N-acetyl-alpha-D-glucosamine = 3-O-(N-acetyl-beta-D-glucosaminyl-(1->2)-alpha-D-mannosyl)-L-threonyl-[protein] + UDP + H(+) [RHEA:54128]
Member. Genes: FUT7 (A0A670YKQ8)
  an N-acetyl-alpha-neuraminyl-(2->3)-beta-D-galactosyl-(1->4)-N-acetyl-beta-D-glucosaminyl derivative + GDP-beta-L-fucose = an alpha-Neu5Ac-(2->3)-beta-D-Gal-(1->4)-[alpha-L-Fuc-(1->3)]-beta-D-GlcNAc derivative + GDP + H(+) [RHEA:56076]
Member: 4-galactosyl-N-acetylglucosaminide 3-alpha-L-fucosyltransferase (EC 2.4.1.152). Genes: ENSPTXG00000007733.1 (A0A670YGT0)
  an N-acetyl-alpha-neuraminyl-(2->3)-beta-D-galactosyl-(1->4)-N-acetyl-beta-D-glucosaminyl derivative + GDP-beta-L-fucose = an alpha-Neu5Ac-(2->3)-beta-D-Gal-(1->4)-[alpha-L-Fuc-(1->3)]-beta-D-GlcNAc derivative + GDP + H(+) [RHEA:56076]
  a beta-D-galactosyl-(1->4)-N-acetyl-beta-D-glucosaminyl derivative + GDP-beta-L-fucose = a beta-D-galactosyl-(1->4)-[alpha-L-fucosyl-(1->3)]-N-acetyl-beta-D-glucosaminyl derivative + GDP + H(+) [RHEA:14257]
  a neolactoside nLc4Cer + GDP-beta-L-fucose = a neolactoside III(3)-alpha-Fuc-nLc4Cer + GDP + H(+) [RHEA:48376]
  an alpha-Neu5Ac-(2->3)-beta-D-Gal-(1->4)-beta-D-GlcNAc-(1->3)-beta-D-Gal-(1->4)-beta-D-GlcNAc derivative + GDP-beta-L-fucose = an alpha-Neu5Ac-(2->3)-beta-D-Gal-(1->4)-beta-D-GlcNAc-(1->3)-beta-D-Gal-(1->4)-[alpha-L-Fuc-(1->3)]-beta-D-GlcNAc derivative + GDP + H(+) [RHEA:68044]
  alpha-N-glycoloylneuraminosyl-(2->3)-beta-D-galactosyl-(1->4)-N-acetyl-beta-D-glucosaminyl-(1->3)-beta-D-galactosyl-(1->4)-N-acetyl-beta-D-glucosaminyl-(1->3)-beta-D-galactosyl-(1->4)-beta-D-glucosyl-(1<->1')-ceramide + GDP-beta-L-fucose = alpha-N-glycoloylneuraminosyl-(2->3)-beta-D-galactosyl-(1->4)-N-acetyl-beta-D-glucosaminyl-(1->3)-beta-D-galactosyl-(1->4)-[alpha-L-fucosyl-(1->3)]-N-acetyl-beta-D-glucosaminyl-(1->3)-beta-D-galactosyl-(1->4)-beta-D-glucosyl-(1<->1')-ceramide + GDP + H(+) [RHEA:48388]
  beta-D-Gal-(1->4)-beta-D-GlcNAc-(1->3)-beta-D-Gal-(1->4)-D-Glc + GDP-beta-L-fucose = beta-D-Gal-(1->4)-[alpha-L-Fuc-(1->3)]-beta-D-GlcNAc-(1->3)-beta-D-Gal-(1->4)-D-Glc + GDP + H(+) [RHEA:77187]
  an alpha-L-Fuc-(1->2)-beta-D-Gal-(1->4)-beta-D-GlcNAc derivative + GDP-beta-L-fucose = an alpha-L-Fuc-(1->2)-beta-D-Gal-(1->4)-[alpha-L-Fuc-(1->3)]-beta-D-GlcNAc derivative + GDP + H(+) [RHEA:77191]
  alpha-D-galactosyl-(1->3)-beta-D-galactosyl-(1->4)-N-acetyl-beta-D-glucosaminyl-(1->3)-beta-D-galactosyl-(1->4)-beta-D-glucosyl-(1<->1')-ceramide + GDP-beta-L-fucose = a neolactoside IV(3)-alpha-Gal,III(3)-alpha-Fuc-nLc4Cer + GDP + H(+) [RHEA:48380]
Member: 4-galactosyl-N-acetylglucosaminide 3-alpha-L-fucosyltransferase (EC 2.4.1.152). Genes: LOC113438218 (A0A670YI18)
  an N-acetyl-alpha-neuraminyl-(2->3)-beta-D-galactosyl-(1->4)-N-acetyl-beta-D-glucosaminyl derivative + GDP-beta-L-fucose = an alpha-Neu5Ac-(2->3)-beta-D-Gal-(1->4)-[alpha-L-Fuc-(1->3)]-beta-D-GlcNAc derivative + GDP + H(+) [RHEA:56076]
  a beta-D-galactosyl-(1->4)-N-acetyl-beta-D-glucosaminyl derivative + GDP-beta-L-fucose = a beta-D-galactosyl-(1->4)-[alpha-L-fucosyl-(1->3)]-N-acetyl-beta-D-glucosaminyl derivative + GDP + H(+) [RHEA:14257]
  an alpha-Neu5Ac-(2->3)-beta-D-Gal-(1->4)-beta-D-GlcNAc-(1->3)-beta-D-Gal-(1->4)-beta-D-GlcNAc derivative + GDP-beta-L-fucose = an alpha-Neu5Ac-(2->3)-beta-D-Gal-(1->4)-beta-D-GlcNAc-(1->3)-beta-D-Gal-(1->4)-[alpha-L-Fuc-(1->3)]-beta-D-GlcNAc derivative + GDP + H(+) [RHEA:68044]
  a neolactoside nLc4Cer + GDP-beta-L-fucose = a neolactoside III(3)-alpha-Fuc-nLc4Cer + GDP + H(+) [RHEA:48376]
  an alpha-L-Fuc-(1->2)-beta-D-Gal-(1->4)-beta-D-GlcNAc derivative + GDP-beta-L-fucose = an alpha-L-Fuc-(1->2)-beta-D-Gal-(1->4)-[alpha-L-Fuc-(1->3)]-beta-D-GlcNAc derivative + GDP + H(+) [RHEA:77191]
  beta-D-Gal-(1->4)-beta-D-GlcNAc-(1->3)-beta-D-Gal-(1->4)-D-Glc + GDP-beta-L-fucose = beta-D-Gal-(1->4)-[alpha-L-Fuc-(1->3)]-beta-D-GlcNAc-(1->3)-beta-D-Gal-(1->4)-D-Glc + GDP + H(+) [RHEA:77187]
  alpha-N-glycoloylneuraminosyl-(2->3)-beta-D-galactosyl-(1->4)-N-acetyl-beta-D-glucosaminyl-(1->3)-beta-D-galactosyl-(1->4)-N-acetyl-beta-D-glucosaminyl-(1->3)-beta-D-galactosyl-(1->4)-beta-D-glucosyl-(1<->1')-ceramide + GDP-beta-L-fucose = alpha-N-glycoloylneuraminosyl-(2->3)-beta-D-galactosyl-(1->4)-N-acetyl-beta-D-glucosaminyl-(1->3)-beta-D-galactosyl-(1->4)-[alpha-L-fucosyl-(1->3)]-N-acetyl-beta-D-glucosaminyl-(1->3)-beta-D-galactosyl-(1->4)-beta-D-glucosyl-(1<->1')-ceramide + GDP + H(+) [RHEA:48388]
  alpha-D-galactosyl-(1->3)-beta-D-galactosyl-(1->4)-N-acetyl-beta-D-glucosaminyl-(1->3)-beta-D-galactosyl-(1->4)-beta-D-glucosyl-(1<->1')-ceramide + GDP-beta-L-fucose = a neolactoside IV(3)-alpha-Gal,III(3)-alpha-Fuc-nLc4Cer + GDP + H(+) [RHEA:48380]
Member: 4-galactosyl-N-acetylglucosaminide 3-alpha-L-fucosyltransferase (EC 2.4.1.152). Genes: FUT4 (A0A670YAT7)
  an N-acetyl-alpha-neuraminyl-(2->3)-beta-D-galactosyl-(1->4)-N-acetyl-beta-D-glucosaminyl derivative + GDP-beta-L-fucose = an alpha-Neu5Ac-(2->3)-beta-D-Gal-(1->4)-[alpha-L-Fuc-(1->3)]-beta-D-GlcNAc derivative + GDP + H(+) [RHEA:56076]
  a beta-D-galactosyl-(1->4)-N-acetyl-beta-D-glucosaminyl derivative + GDP-beta-L-fucose = a beta-D-galactosyl-(1->4)-[alpha-L-fucosyl-(1->3)]-N-acetyl-beta-D-glucosaminyl derivative + GDP + H(+) [RHEA:14257]
  an alpha-Neu5Ac-(2->3)-beta-D-Gal-(1->4)-beta-D-GlcNAc-(1->3)-beta-D-Gal-(1->4)-beta-D-GlcNAc derivative + GDP-beta-L-fucose = an alpha-Neu5Ac-(2->3)-beta-D-Gal-(1->4)-beta-D-GlcNAc-(1->3)-beta-D-Gal-(1->4)-[alpha-L-Fuc-(1->3)]-beta-D-GlcNAc derivative + GDP + H(+) [RHEA:68044]
  an alpha-Neu5Ac-(2->3)-beta-D-Gal-(1->4)-beta-D-GlcNAc6S derivative + GDP-beta-L-fucose = an alpha-Neu5Ac-(2->3)-beta-D-Gal-(1->4)-[alpha-L-Fuc-(1->3)]-beta-D-GlcNAc6S derivative + GDP + H(+) [RHEA:62004]
Member. Genes: UGGT1 (A0A670ZTN1)
  N(4)-(alpha-D-Man-(1->2)-alpha-D-Man-(1->2)-alpha-D-Man-(1->3)-[alpha-D-Man-(1->2)-alpha-D-Man-(1->3)-[alpha-D-Man-(1->2)-alpha-D-Man-(1->6)]-alpha-D-Man-(1->6)]-beta-D-Man-(1->4)-beta-D-GlcNAc-(1->4)-beta-D-GlcNAc)-L-asparaginyl-[protein] (N-glucan mannose isomer 9A1,2,3B1,2,3) + UDP-alpha-D-glucose = N(4)-(alpha-D-Glc-(1->3)-alpha-D-Man-(1->2)-alpha-D-Man-(1->2)-alpha-D-Man-(1->3)-[alpha-D-Man-(1->2)-alpha-D-Man-(1->3)-[alpha-D-Man-(1->2)-alpha-D-Man-(1->6)]-alpha-D-Man-(1->6)]-beta-D-Man-(1->4)-beta-D-GlcNAc-(1->4)-beta-D-GlcNAc)-L-asparaginyl-[protein] + UDP + H(+) [RHEA:61304]
Member: peptide-O-fucosyltransferase (EC 2.4.1.221). Genes: FUT11 (A0A670Y0H5), FUT10 (A0A670YI71), POFUT1 (A0A670ZK12)
  L-seryl-[protein] + GDP-beta-L-fucose = 3-O-(alpha-L-fucosyl)-L-seryl-[protein] + GDP + H(+) [RHEA:63644]
  L-threonyl-[protein] + GDP-beta-L-fucose = 3-O-(alpha-L-fucosyl)-L-threonyl-[protein] + GDP + H(+) [RHEA:70491]
Member: polyprenal reductase (EC 1.3.1.94); 3-oxo-5alpha-steroid 4-dehydrogenase (NADP(+)) (EC 1.3.1.22). Genes: SRD5A3 (A0A670Y9L0)
  a di-trans,poly-cis-dolichal + NADP(+) = a di-trans,poly-cis-polyprenal + NADPH + H(+) [RHEA:80727]
  17beta-hydroxy-5alpha-androstan-3-one + NADP(+) = testosterone + NADPH + H(+) [RHEA:50820]
  androst-4-ene-3,17-dione + NADPH + H(+) = 5alpha-androstan-3,17-dione + NADP(+) [RHEA:50816]
  a 3-oxo-5alpha-steroid + NADP(+) = a 3-oxo-Delta(4)-steroid + NADPH + H(+) [RHEA:54384]
Other members. Genes: GALNT8 (A0A670XNQ8), EXT1 (A0A670XRS1), ALG8 (A0A670XWQ1), GALNT17 (A0A670Y019), TUSC3 (A0A670Y0V3), ALG9 (A0A670Y2G9), RPN1 (A0A670Y674), EXTL1 (A0A670Y6W0), GALNT12 (A0A670YAL5), GALNT5 (A0A670YBB5), TMTC1 (A0A670YDR4), TMTC2 (A0A670YEB7), GALNT13 (A0A670YED1), OGT (A0A670YHS2), RPN2 (A0A670YHU7), OSTC (A0A670YI93), TMTC4 (A0A670YKH6), TMTC3 (A0A670YL14), LOC113441667 (A0A670YMM3), DPM2 (A0A670YNL2), MAGT1 (A0A670YSQ6), ENSPTXG00000012139.1 (A0A670Z329), DAD1 (A0A670ZG79), GALNT1 (A0A670ZN63), DDOST (A0A670ZV59), GALNT4 (A0A670ZWH1)

Pathway: protein glycosylation (protein modification) in Pseudonaja textilis.
